Carbohydrate-active enzymes of one genome, by CAZy family (locus or protein name [GenBank protein]).
Glycoside Hydrolases (GH) in 40 proteins; GlycosylTransferases (GT) in 75 proteins; Carbohydrate Esterases (CE) in 5 proteins; Auxiliary Activitys (AA) in 5 proteins; Carbohydrate-Binding Modules (CBM) in 14 proteins

GH2 (1): DP51_1403 [AIP05324.1]
GH3 (3): DP51_3593 [AIP02061.1]; DP51_3023 [AIP04109.1]; DP51_534 [AIP05215.1]
GH8 (1): DP51_3670 [AIP02408.1]
GH13 (2): DP51_598 (TreS) [AIP03743.1]; DP51_603 (TreY) [AIP02917.1]
GH15 (1): DP51_891 [AIP02937.1]
GH15+CBM20 (1): DP51_5012 (CgA) [AIP00931.1]
GH18+CBM5+CBM5 (1): DP51_275 [AIP05865.1]
GH20 (1): DP51_1489 (ChB) [AIP03007.1]
GH23 (3): DP51_1732 [AIP03382.1]; DP51_2824 [AIP04858.1]; DP51_3729 [AIP00604.1]
GH23+CBM50+CBM50 (1): DP51_657 [AIP05633.1]
GH32 (1): DP51_4658 [AIP00449.1]
GH36 (1): DP51_5518 (fragment) [AIP00519.1]
GH37 (1): DP51_4528 [AIP01687.1]
GH39 (2): DP51_5640 [AIP01064.1]; DP51_475 [AIP04111.1]
GH68 (1): DP51_4657 (LsdA) [AIP01349.1]
GH73 (2): DP51_5049 [AIP00541.1]; DP51_1716 (FlgJ) [AIP02770.1]
GH77 (1): DP51_602 (MalQ) [AIP04333.1]
GH79 (1): DP51_593 [AIP04042.1]
GH87 (1): DP51_783 [AIP04735.1]
GH92 (1): DP51_4995 [AIP00572.1]
GH102 (1): DP51_2391 [AIP03393.1]
GH103 (1): DP51_2936 (MltB) [AIP05074.1]
GH104 (1): DP51_5152 (R) [AIP00490.1]
GH176 (1): DP51_4563 [AIP00411.1]
GHnc (4): DP51_4432 [AIP00589.1]; DP51_1948 [AIP05318.1]; DP51_2149 (RlpA) [AIP03677.1]; DP51_3436 [AIP04671.1]
GHnc+GH13 (1): DP51_597 [AIP05038.1]
GT1 (3): DP51_4664 [AIP01091.1]; DP51_3912 (fragment) [AIP01652.1]; DP51_3910 (fragment) [AIP01987.1]
GT2 (19): DP51_5330 [AIP01041.1]; DP51_874 [AIP04898.1]; DP51_5794 [AIP00794.1]; DP51_2776 [AIP04681.1]; DP51_3675 (BcsA) [AIP00356.1]; DP51_5417 [AIP02212.1]; DP51_3233 [AIP05392.1]; DP51_4463 [AIP01461.1]; DP51_2778 [AIP03026.1]; DP51_4776 [AIP01343.1]; DP51_2775 [AIP03854.1]; DP51_4772 [AIP01607.1]; DP51_3474 (ArnC) [AIP03791.1]; DP51_5325 [AIP00759.1]; DP51_5400 [AIP00378.1]; DP51_2785 [AIP04568.1]; DP51_4661 [AIP02232.1]; DP51_5597 [AIP00670.1]; DP51_3917 (RhlC) (fragment) [AIP00838.1]
GT2+GT2 (1): DP51_2777 [AIP04029.1]
GT4 (17): DP51_1394 [AIP02612.1]; DP51_879 [AIP04676.1]; DP51_5798 [AIP02077.1]; DP51_2784 [AIP04692.1]; DP51_5327 [AIP00950.1]; DP51_2680 [AIP03570.1]; DP51_876 [AIP04718.1]; DP51_2113 [AIP02767.1]; DP51_5797 [AIP01136.1]; DP51_5334 [AIP02435.1]; DP51_1410 [AIP04944.1]; DP51_3446 [AIP03136.1]; DP51_826 [AIP04098.1]; DP51_3042 [AIP04723.1]; DP51_1407 [AIP03157.1]; DP51_2648 (fragment) [AIP05942.1]; DP51_2642 (fragment) [AIP04196.1]
GT4+GT4 (1): DP51_3566 [AIP02420.1]
GT9 (7): DP51_2788 (RfaC) [AIP03829.1]; DP51_1223 (RfaF) [AIP03806.1]; DP51_5323 [AIP02034.1]; DP51_2864 (RfaC) [AIP03538.1]; DP51_875 (fragment) [AIP04882.1]; DP51_5326 [AIP00185.1]; DP51_878 [AIP05929.1]
GT19 (1): DP51_3308 (LpxB) [AIP04841.1]
GT20 (2): DP51_972 (OtsA) [AIP05634.1]; DP51_3040 (OtsA) [AIP03510.1]
GT21 (2): DP51_3051 [AIP03576.1]; DP51_1701 [AIP03171.1]
GT28 (1): DP51_2417 (MurG) [AIP05178.1]
GT30 (1): DP51_2790 [AIP02870.1]
GT41 (1): DP51_2103 [AIP04749.1]
GT51 (6): DP51_2253 [AIP03667.1]; DP51_2471 (MtgA) [AIP04579.1]; DP51_3365 [AIP02771.1]; DP51_5269 [AIP01517.1]; DP51_4910 [AIP01697.1]; DP51_4331 (PbpC) [AIP02248.1]
GT60 (1): DP51_5102 [AIP01969.1]
GT83 (1): DP51_3477 [AIP04362.1]
GT104 (1): DP51_3026 [AIP05123.1]
GT107+GT107 (1): DP51_2641 (fragment) [AIP03090.1]
GT112 (1): DP51_3761 (TibC) [AIP00887.1]
GT119 (2): DP51_2416 (FtsW) [AIP05584.1]; DP51_1814 (MrdB) [AIP04744.1]
GT121 (1): DP51_877 [AIP05740.1]
GTnc (3): DP51_4774 (fragment) [AIP00198.1]; DP51_5795 [AIP00544.1]; DP51_2679 [AIP03441.1]
GTnc+GT25 (1): DP51_5088 [AIP02487.1]
CE4 (1): DP51_3347 [AIP05427.1]
CE9 (1): DP51_1493 (NagA) [AIP02756.1]
CE11 (2): DP51_2665 [AIP05803.1]; DP51_2424 (LpxC) [AIP03543.1]
AA5+CE3 (1): DP51_216 [AIP03167.1]
AA10 (2): DP51_2085 [AIP05223.1]; DP51_4708 [AIP00602.1]
CBM13+CBM13+AA5 (2): DP51_580 (fragment) [AIP02988.1]; DP51_3600 [AIP02242.1]
CBM48+GH13 (3): DP51_600 (GlgX) [AIP05122.1]; DP51_601 (TreZ) [AIP03861.1]; DP51_599 (GlgB) [AIP05817.1]
CBM50 (5): DP51_3451 [AIP05028.1]; DP51_4198 [AIP01600.1]; DP51_15 [AIP04732.1]; DP51_3500 [AIP01287.1]; DP51_618 [AIP05927.1]
CBM92 (1): DP51_2064 (fragment) [AIP03508.1]

The entry described above is Burkholderia pseudomallei MSHR1655.